A KEGG organism pathway
Organism: Haliotis rubra (blacklip abalone) (Eukaryotes > Animals > other Protostomes > Mollusks)
The steps and any description are KEGG's general ones. This genome's genes are matched to them by orthology.

Interactions and regulation (reference wiring, genes placed by orthology)
124264931 [PAN2] binds 124278499 [PAN3].
124277861 [PABPC] group (124277861 [PABPC], 124277862 [PABPC], 124277864 [PABPC], 124254476 [PABPC], 124254492 [PABPC], 124256091 [PABPC], 124256099 [PABPC], 124256101 [PABPC], 124268084 [PABPC], 124268085 [PABPC]) binds 124264442 [TOB] group (124264442 [TOB], 124277995 [TOB], 124268125 [TOB], 124261012 [TOB]).
124277861 [PABPC] group activates 124278499 [PAN3] by binding.
124277861 [PABPC] group activates 124266889 [CNOT7_8].

Genes
124285726: LOW QUALITY PROTEIN: m7GpppX diphosphatase-like [K12584; EC 3.6.1.59]
124266483: exosome complex component CSL4-like [K07573]
124275908: exosome complex component RRP4-like [K03679]
124266927: exosome complex component RRP40-like [K03681]
124281719: exosome complex component RRP43-like [K12586]
124258886: exosome complex component MTR3-like [K12587]
124266360: exosome complex component RRP42-like isoform X1 [K12589]
124259395: exosome complex component RRP41-like [K11600]
124290517: LOW QUALITY PROTEIN: exosome complex component RRP46-like [K12590]
124266207: exosome complex component RRP45-like isoform X1 [K03678]
124260415: LOW QUALITY PROTEIN: exosome complex exonuclease RRP44-like [K12585; EC 3.1.13.-]
124284835: LOW QUALITY PROTEIN: exosome component 10-like [K12591; EC 3.1.13.-]
124273222: nuclear nucleic acid-binding protein C1D-like [K12592]
124259355: M-phase phosphoprotein 6-like [K12593]
124287698: LOW QUALITY PROTEIN: DIS3-like exonuclease 1 [K18681; EC 3.1.13.-]
124283484: terminal nucleotidyltransferase 4B-like [K03514; EC 2.7.7.19]
124270382: LOW QUALITY PROTEIN: exosome RNA helicase MTR4-like [K12598; EC 5.6.2.6]
124265533: helicase SKI2W-like [K12599; EC 5.6.2.6]
124269564: WD repeat-containing protein 61-like [K12602]
124291809: LOW QUALITY PROTEIN: uncharacterized protein LOC124291809 [K12603; EC 3.1.13.4]
124292146: LOW QUALITY PROTEIN: CCR4-NOT transcription complex subunit 1-like [K12604]
124290603: CCR4-NOT transcription complex subunit 2-like isoform X1 [K12605]
124262124: LOW QUALITY PROTEIN: CCR4-NOT transcription complex subunit 3-like [K12580]
124268601: LOW QUALITY PROTEIN: CCR4-NOT transcription complex subunit 4-like [K10643; EC 2.3.2.27]
124266889: LOW QUALITY PROTEIN: CCR4-NOT transcription complex subunit 7-like [K12581]
124263232: CCR4-NOT transcription complex subunit 9-like isoform X1 [K12606]
124288787: CCR4-NOT transcription complex subunit 10-like isoform X1 [K12607]
124265889: LOW QUALITY PROTEIN: ATP-dependent DNA/RNA helicase DHX36-like [K14442; EC 5.6.2.6]
124288885: poly(A)-specific ribonuclease PARN-like isoform X1 [K01148; EC 3.1.13.4]
124290116: pre-piRNA 3'-exonuclease trimmer-like [K01148; EC 3.1.13.4]
124264442: protein BTG2-like [K14443]
124277995: protein Tob1-like [K14443]
124268125: protein BTG1-like [K14443]
124261012: protein BTG3-like [K14443]
124277861: uncharacterized protein LOC124277861 [K13126]
124277862: polyadenylate-binding protein, cytoplasmic and nuclear-like [K13126]
124277864: polyadenylate-binding protein 8-like [K13126]
124254476: uncharacterized protein LOC124254476 [K13126]
124254492: uncharacterized protein LOC124254492 [K13126]
124256091: LOW QUALITY PROTEIN: polyadenylate-binding protein 4-like [K13126]
124256099: polyadenylate-binding protein 1-like [K13126]
124256101: LOW QUALITY PROTEIN: polyadenylate-binding protein 1-like [K13126]
124268084: polyadenylate-binding protein 4-like [K13126]
124268085: LOW QUALITY PROTEIN: polyadenylate-binding protein 4-like [K13126]
124264931: PAN2-PAN3 deadenylation complex catalytic subunit Pan2-like isoform X1 [K12571; EC 3.1.13.4]
124278499: LOW QUALITY PROTEIN: PAN2-PAN3 deadenylation complex subunit pan3-like [K12572]
124289032: mRNA-decapping enzyme 1A-like isoform X1 [K12611; EC 3.-.-.-]
124282444: LOW QUALITY PROTEIN: m7GpppN-mRNA hydrolase-like [K12613; EC 3.6.1.62]
124279215: ATP-dependent RNA helicase cgh-1-like [K12614; EC 5.6.2.7]
124253356: enhancer of mRNA-decapping protein 3-like [K12615]
124268444: LOW QUALITY PROTEIN: enhancer of mRNA-decapping protein 4-like [K12616]
124280583: LOW QUALITY PROTEIN: protein PAT1 homolog 1-like [K12617]
124271311: LOW QUALITY PROTEIN: 5'-3' exoribonuclease 1-like [K12618; EC 3.1.13.-]
124287335: 5'-3' exoribonuclease 2-like [K12619; EC 3.1.13.-]
124270169: LOW QUALITY PROTEIN: U8 snoRNA-decapping enzyme-like [K16855; EC 3.6.1.62, 3.6.1.64]
124255515: U6 snRNA-associated Sm-like protein LSm1 [K12620]
124280810: U6 snRNA-associated Sm-like protein LSm2 [K12621]
124276517: U6 snRNA-associated Sm-like protein LSm3 [K12622]
124283931: U6 snRNA-associated Sm-like protein LSm4 [K12623]
124281589: U6 snRNA-associated Sm-like protein LSm5 [K12624]
124255435: U6 snRNA-associated Sm-like protein LSm6 [K12625]
124261679: LOW QUALITY PROTEIN: U6 snRNA-associated Sm-like protein LSm7 [K12626]
124286381: U6 snRNA-associated Sm-like protein LSm8 [K12627]
124271900: enolase-like isoform X1 [K01689; EC 4.2.1.11]
124286342: polyribonucleotide nucleotidyltransferase 1, mitochondrial-like [K00962; EC 2.7.7.8]
124278055: LOW QUALITY PROTEIN: ATP-dependent DNA helicase Q-like 2 [K03654; EC 5.6.2.4]
124291515: LOW QUALITY PROTEIN: ATP-dependent DNA helicase RecQ-like [K03654; EC 5.6.2.4]
124275107: probable ATP-dependent DNA helicase RecS [K03654; EC 5.6.2.4]
124286333: LOW QUALITY PROTEIN: ATP-dependent 6-phosphofructokinase-like [K00850; EC 2.7.1.11]
124258312: stress-70 protein, mitochondrial-like [K04043]

This pathway is RNA degradation - Haliotis rubra (blacklip abalone).
KEGG pathway hrj03018
Class: Genetic Information Processing > Folding, sorting and degradation
